Siroheme biosynthesis in Pelobacter propionicus DSM 2379

Class: Porphyrin-containing compound metabolism. Proteins placed by automatic annotation (unreviewed entries).

Sub-pathway: sirohydrochlorin from precorrin-2
Step 1 of 1: precorrin-2 dehydrogenase (EC 1.3.1.76). Genes: Ppro_3379 (A1AUF1)
  precorrin-2 + NAD(+) = sirohydrochlorin + NADH + 2 H(+) [RHEA:15613]

Not placed at a step:
Other members. Genes: Ppro_3374 (A1AUE6)
